Organism: Hordeum vulgare
Source: MapMan bin assignment (PLAZA 5.0)

Genes assigned to this bin (1):
- Horvu_MOREX_3H01G419600

MapMan bin: DNA damage response > base excision repair (BER) > DNA phosphatase (ZDP)
Identifier: 14.5.6
Parent bin: DNA damage response > base excision repair (BER)
